UDP-N-acetyl-alpha-D-glucosamine biosynthesis in Stappia indica

Class: Nucleotide-sugar biosynthesis. Proteins placed by automatic annotation (unreviewed entries).

Sub-pathway: UDP-N-acetyl-alpha-D-glucosamine from N-acetyl-alpha-D-glucosamine 1-phosphate
Step 1 of 1: UDP-N-acetylglucosamine diphosphorylase (EC 2.7.7.23); glucosamine-1-phosphate N-acetyltransferase (EC 2.3.1.157). Genes: glmU (SAMN05421512_104169, A0A285S8I9)
  N-acetyl-alpha-D-glucosamine 1-phosphate + UTP + H(+) = UDP-N-acetyl-alpha-D-glucosamine + diphosphate [RHEA:13509]
  alpha-D-glucosamine 1-phosphate + acetyl-CoA = N-acetyl-alpha-D-glucosamine 1-phosphate + CoA + H(+) [RHEA:13725]
